A KEGG organism pathway
Organism: Veillonella dispar (Prokaryotes > Bacteria > other Bacillota > Veillonella)
Projected from a reference pathway through KEGG orthologs, so not all of it need apply to this organism.

Reaction sequence 1
Step 1: Tetrahydrofolate <=> 5,10-Methylenetetrahydrofolate. 5,10-Methylenetetrahydrofolate + Glycine + H2O <=> Tetrahydrofolate + L-Serine (R00945, EC 2.1.2.1). Catalysed by glycine hydroxymethyltransferase: glyA (NCTC11831_00800).
Step 2: 5,10-Methylenetetrahydrofolate <=> 5,10-Methenyltetrahydrofolate. 5,10-Methylenetetrahydrofolate + NADP+ <=> 5,10-Methenyltetrahydrofolate + NADPH (R01220, EC 1.5.1.5). Catalysed by methylenetetrahydrofolate dehydrogenase (NADP+) / methenyltetrahydrofolate cyclohydrolase: folD (NCTC11831_01643).
Step 3: 5,10-Methenyltetrahydrofolate <=> 10-Formyltetrahydrofolate. 5,10-Methenyltetrahydrofolate + H2O <=> 10-Formyltetrahydrofolate + H+ (R01655, EC 3.5.4.9). Catalysed by methylenetetrahydrofolate dehydrogenase (NADP+) / methenyltetrahydrofolate cyclohydrolase: folD; methenyltetrahydrofolate cyclohydrolase: fchA (NCTC11831_00535).
Step 4: 10-Formyltetrahydrofolate <=> Tetrahydrofolate. Tetrahydrofolate + Formate + ATP <=> ADP + Orthophosphate + 10-Formyltetrahydrofolate (R00943, EC 6.3.4.3). Catalysed by formate--tetrahydrofolate ligase: fhs (NCTC11831_00534).

Further reactions
5-Methyltetrahydrofolate <=> Tetrahydrofolate. 5-Methyltetrahydrofolate + L-Homocysteine <=> Tetrahydrofolate + L-Methionine (R00946, EC 2.1.1.13). Catalysed by 5-methyltetrahydrofolate--homocysteine methyltransferase: metH (NCTC11831_02009).
5,10-Methylenetetrahydrofolate <=> Dihydrofolate. dUMP + 5,10-Methylenetetrahydrofolate <=> Dihydrofolate + dTMP (R02101, EC 2.1.1.45). Catalysed by thymidylate synthase: thyA1 (NCTC11831_01496).
Dihydrofolate <=> Tetrahydrofolate. Tetrahydrofolate + NAD+ <=> Dihydrofolate + NADH + H+ (R00936, EC 1.5.1.3). Catalysed by dihydrofolate reductase: dfrA (NCTC11831_01495).
Dihydrofolate <=> Tetrahydrofolate. Tetrahydrofolate + NADP+ <=> Dihydrofolate + NADPH + H+ (R00939, EC 1.5.1.3). Catalysed by dihydrofolate reductase: dfrA.
5,10-Methylenetetrahydrofolate => 5-Methyltetrahydrofolate. 5-Methyltetrahydrofolate + NAD+ <=> 5,10-Methylenetetrahydrofolate + NADH + H+ (R07168, EC 1.5.1.54). Catalysed by methylenetetrahydrofolate reductase (NADH): metF (NCTC11831_02010).
Folinic acid => 5,10-Methenyltetrahydrofolate. ATP + Folinic acid + H+ <=> ADP + Orthophosphate + 5,10-Methenyltetrahydrofolate (R02301, EC 6.3.3.2). Catalysed by 5-formyltetrahydrofolate cyclo-ligase: yqgN (NCTC11831_01345).
5,10-Methenyltetrahydrofolate => Tetrahydrofolate. 5'-Phosphoribosylglycinamide + 5,10-Methenyltetrahydrofolate + H2O <=> 5'-Phosphoribosyl-N-formylglycinamide + Tetrahydrofolate (R04326, EC 2.1.2.2). Catalysed by phosphoribosylglycinamide formyltransferase 1: purN (NCTC11831_00352).
10-Formyltetrahydrofolate => Tetrahydrofolate. L-Methionyl-tRNA + 10-Formyltetrahydrofolate <=> Tetrahydrofolate + N-Formylmethionyl-tRNA (R03940, EC 2.1.2.9). Catalysed by methionyl-tRNA formyltransferase: fmt (NCTC11831_01097).
10-Formyltetrahydrofolate <=> Tetrahydrofolate. 10-Formyltetrahydrofolate + 5'-Phosphoribosylglycinamide <=> Tetrahydrofolate + 5'-Phosphoribosyl-N-formylglycinamide (R04325, EC 2.1.2.2). Catalysed by phosphoribosylglycinamide formyltransferase 1: purN.
10-Formyltetrahydrofolate <=> Tetrahydrofolate. 10-Formyltetrahydrofolate + 1-(5'-Phosphoribosyl)-5-amino-4-imidazolecarboxamide <=> Tetrahydrofolate + 1-(5'-Phosphoribosyl)-5-formamido-4-imidazolecarboxamide (R04560, EC 2.1.2.3). Catalysed by phosphoribosylaminoimidazolecarboxamide formyltransferase / IMP cyclohydrolase: purH (NCTC11831_00353).
Folate => Tetrahydrofolate. Tetrahydrofolate + 2 NAD+ <=> Folate + 2 NADH + 2 H+ (R00937, EC 1.5.1.3). Catalysed by dihydrofolate reductase: dfrA.
Folate => Tetrahydrofolate. Tetrahydrofolate + 2 NADP+ <=> Folate + 2 NADPH + 2 H+ (R00940, EC 1.5.1.3). Catalysed by dihydrofolate reductase: dfrA.
Folate <=> Dihydrofolate. Dihydrofolate + NAD+ <=> Folate + NADH + H+ (R02235, EC 1.5.1.3). Catalysed by dihydrofolate reductase: dfrA.
Folate <=> Dihydrofolate. Dihydrofolate + NADP+ <=> Folate + NADPH + H+ (R02236, EC 1.5.1.3). Catalysed by dihydrofolate reductase: dfrA.

This pathway is One carbon pool by folate - Veillonella dispar.
KEGG pathway vdn00670
Class: Metabolism > Metabolism of cofactors and vitamins

Modules complete in this genome
C1-unit interconversion, prokaryotes (M00140)
